# Teichoic acid biosynthesis - Acinetobacter baylyi
KEGG pathway aci00552
Organism: Acinetobacter baylyi (Prokaryotes > Bacteria > other Gammaproteobacteria > Acinetobacter)
The steps and any description are KEGG's general ones. This genome's genes are matched to them by orthology.
Class: Metabolism > Glycan biosynthesis and metabolism

[Reactions]
- di-trans,poly-cis-Undecaprenyl diphosphate => di-trans,poly-cis-Undecaprenyl phosphate. di-trans,poly-cis-Undecaprenyl diphosphate + H2O <=> di-trans,poly-cis-Undecaprenyl phosphate + Orthophosphate (R05627, EC 3.6.1.27). Catalysed by undecaprenyl-diphosphatase: uppP (ACIAD0678), ACIAD0914, uppP (ACIAD1642); undecaprenyl-diphosphatase: ACIAD0554.
